Organism: Pseudoprimorskyibacter insulae. Proteins placed by automatic annotation (unreviewed entries).

Other members. Genes: nasD_2 (PRI8871_01653, A0A2R8AUZ7)

Pathway: nitrate reduction (assimilation) (nitrogen metabolism) in Pseudoprimorskyibacter insulae.
